Clusters of the STRING functional association network
Organism: Helianthus annuus

Positive regulation of DNA-templated transcription, elongation, and Elongin complex: CCT13, A0A251RNF7, A0A251S6G9, A0A251S7H0, A0A251SJF2, A0A251STP4, A0A251SUA6, A0A251SXT6, A0A251T320, CDKC:1, A0A251T8J4, A0A251TC62, A0A251TFW2, A0A251TR88, A0A251TT43, A0A251TXY1, A0A251TZT9, A0A251UGF0, A0A251UGS0, A0A251UI80, A0A251URW8, A0A251USN7, A0A251V4Y6, A0A251V5N9, A0A251VB20, A0A251VJ43
Nuclear cyclin-dependent protein kinase holoenzyme complex, and Positive regulation of transcription elongation from RNA polymerase II promoter: CCT13, A0A251RNF7, A0A251S6G9, A0A251SJF2, A0A251STP4, A0A251SUA6, A0A251T320, CDKC:1, A0A251TC62, A0A251TFW2, A0A251TR88, A0A251TT43, A0A251TZT9, A0A251UGF0, A0A251UGS0, A0A251UI80, A0A251URW8, A0A251USN7, A0A251V4Y6, A0A251V5N9, A0A251VJ43
Mixed, incl. Nuclear cyclin-dependent protein kinase holoenzyme complex, and Elongin complex: CCT13, A0A251RNF7, A0A251STP4, A0A251SUA6, A0A251T320, CDKC:1, A0A251TC62, A0A251TFW2, A0A251TR88, A0A251TT43, A0A251UGF0, A0A251UGS0, A0A251URW8, A0A251USN7, A0A251V4Y6, A0A251V5N9
Nuclear cyclin-dependent protein kinase holoenzyme complex, and CID domain: A0A251STP4, A0A251TFW2, A0A251TR88, A0A251UGF0, A0A251UGS0, A0A251V4Y6
Elongin complex, and Nuclear cyclin-dependent protein kinase holoenzyme complex: A0A251SUA6, A0A251T320, A0A251TC62, A0A251TT43, A0A251V5N9
Mixed, incl. 60S ribosomal protein L18a/ L20, eukaryotes, and Ribosomal protein L34e: A0A251S202, A0A251T5L6, A0A251TFD1, A0A251TFN5, A0A251TZN6, A0A251UDT4, RL22
RNA polymerase II CTD heptapeptide repeat phosphatase activity, and Domain of unknown function DUF547: A0A251RMK0, A0A251RTV4, A0A251RV13, A0A251RXJ6, A0A251RXT2, A0A251S1H1, A0A251S1I4, A0A251S581, SSP4, A0A251SEX2, A0A251T8T7, A0A251THM0, A0A251TZB2, A0A251U2N7, A0A251UIT0, A0A251URS1, A0A251US93, A0A251UWS2, A0A251V0G2, A0A251VDR6, A0A251VE57, A0A251VIA7
Domain of unknown function DUF547, and Dullard phosphatase domain, eukaryotic: A0A251RMK0, A0A251RV13, A0A251S1I4, A0A251S581, SSP4, A0A251SEX2, A0A251THM0, A0A251UIT0, A0A251US93, A0A251UWS2, A0A251VDR6
Domain found in Dishevelled, Egl-10, and Pleckstrin, and Dephosphorylation of RNA polymerase II C-terminal domain: A0A251S581, A0A251SEX2, A0A251THM0, A0A251UIT0, A0A251US93
Dullard phosphatase domain, eukaryotic, and LIPIN family: A0A251RTV4, A0A251RXT2, A0A251S1H1, A0A251V0G2, A0A251VE57
Munc13 homology 1, and Probable zinc-ribbon domain: A0A251RN18, A0A251RUT9, A0A251V5R0, A0A251VAE4, A0A251VR25
Mixed, incl. AMP-binding enzyme, C-terminal domain superfamily, and Core mediator complex: MED10, A0A251RUA0, A0A251RUG8, A0A251RUZ3, A0A251RXY8, A0A251RZV6, A0A251S2Y0, BZO1, A0A251S424, CDKE1, A0A251S6D4, A0A251S843, A0A251S9X1, MED6, A0A251SBY8, A0A251SDB3, A0A251SDC5, A0A251SF14, A0A251SFW1, A0A251SHI3, A0A251SI37, AAE5, A0A251SVF0, A0A251SWK5, A0A251SWV7, SWP, A0A251T0S6, A0A251T5S4, A0A251TEN4, MED21, AAE12, A0A251TJU9, A0A251TSV6, A0A251TXK9, A0A251TY89, MED31, AtTCP14, A0A251U8P6, CYP711A1, A0A251URR9, A0A251USV1, A0A251UTK6, A0A251UVA1, A0A251UWJ3, A0A251UWW8, CCC11, A0A251V4D2, A0A251V6K7, A0A251V8G6, A0A251VDR2, A0A251VLN6, A0A251VNV2, A0A251VQX7, A0A251VRD2, A0A251VSI0, A0A251VSW4
Mixed, incl. Core mediator complex, and AMP-binding enzyme, C-terminal domain superfamily: MED10, A0A251RUA0, A0A251RUG8, A0A251RUZ3, A0A251RXY8, A0A251RZV6, BZO1, A0A251S424, CDKE1, A0A251S6D4, A0A251S843, A0A251S9X1, MED6, A0A251SBY8, A0A251SF14, A0A251SFW1, A0A251SHI3, A0A251SI37, AAE5, A0A251SVF0, A0A251SWK5, A0A251SWV7, SWP, A0A251T0S6, A0A251T5S4, A0A251TEN4, MED21, AAE12, A0A251TJU9, A0A251TSV6, A0A251TXK9, A0A251TY89, MED31, AtTCP14, CYP711A1, A0A251URR9, A0A251USV1, A0A251UTK6, A0A251UVA1, A0A251UWJ3, A0A251UWW8, CCC11, A0A251V4D2, A0A251V6K7, A0A251V8G6, A0A251VDR2, A0A251VNV2, A0A251VQX7, A0A251VRD2, A0A251VSI0, A0A251VSW4
Mixed, incl. Core mediator complex, and AMP-binding enzyme, C-terminal domain superfamily: MED10, A0A251RUA0, A0A251RUG8, A0A251RUZ3, A0A251RXY8, A0A251RZV6, BZO1, A0A251S424, CDKE1, A0A251S6D4, A0A251S843, A0A251S9X1, MED6, A0A251SBY8, A0A251SF14, A0A251SFW1, A0A251SVF0, A0A251SWK5, A0A251SWV7, SWP, A0A251T5S4, A0A251TEN4, MED21, AAE12, A0A251TJU9, A0A251TXK9, A0A251TY89, MED31, AtTCP14, CYP711A1, A0A251URR9, A0A251USV1, A0A251UTK6, A0A251UVA1, A0A251UWJ3, A0A251UWW8, CCC11, A0A251V4D2, A0A251V6K7, A0A251V8G6, A0A251VDR2, A0A251VNV2, A0A251VQX7, A0A251VRD2, A0A251VSI0, A0A251VSW4
Mixed, incl. Core mediator complex, and O-FUCOSYLTRANSFERASE1-like: MED10, A0A251RUA0, A0A251RUG8, A0A251RXY8, A0A251RZV6, A0A251S424, CDKE1, A0A251S6D4, A0A251S843, A0A251S9X1, MED6, A0A251SBY8, A0A251SF14, A0A251SFW1, A0A251SVF0, A0A251SWV7, SWP, A0A251T5S4, A0A251TEN4, MED21, AAE12, A0A251TJU9, MED31, AtTCP14, CYP711A1, A0A251URR9, A0A251USV1, A0A251UTK6, A0A251UVA1, A0A251UWJ3, A0A251UWW8, CCC11, A0A251V4D2, A0A251V6K7, A0A251V8G6, A0A251VDR2, A0A251VNV2, A0A251VQX7, A0A251VRD2, A0A251VSI0, A0A251VSW4
Mixed, incl. Core mediator complex, and O-FUCOSYLTRANSFERASE1-like: MED10, A0A251RUA0, A0A251RUG8, A0A251RXY8, A0A251RZV6, CDKE1, A0A251S6D4, MED6, A0A251SBY8, A0A251SF14, A0A251SFW1, A0A251SVF0, SWP, A0A251T5S4, A0A251TEN4, MED21, AAE12, A0A251TJU9, MED31, AtTCP14, CYP711A1, A0A251URR9, A0A251USV1, A0A251UTK6, A0A251UVA1, A0A251UWJ3, A0A251UWW8, CCC11, A0A251V4D2, A0A251V6K7, A0A251V8G6, A0A251VDR2, A0A251VNV2, A0A251VQX7, A0A251VRD2, A0A251VSI0
Mixed, incl. Core mediator complex, and O-FUCOSYLTRANSFERASE1-like: MED10, A0A251RUA0, A0A251RUG8, CDKE1, A0A251S6D4, MED6, A0A251SBY8, A0A251SF14, A0A251SFW1, A0A251SVF0, SWP, A0A251T5S4, A0A251TEN4, MED21, A0A251TJU9, MED31, AtTCP14, CYP711A1, A0A251URR9, A0A251USV1, A0A251UVA1, A0A251UWJ3, A0A251UWW8, CCC11, A0A251V4D2, A0A251V6K7, A0A251V8G6, A0A251VDR2, A0A251VNV2, A0A251VQX7, A0A251VRD2
Mixed, incl. Core mediator complex, and O-FUCOSYLTRANSFERASE1-like: MED10, A0A251RUA0, A0A251RUG8, CDKE1, A0A251S6D4, MED6, A0A251SFW1, A0A251SVF0, SWP, A0A251TEN4, MED21, MED31, CYP711A1, A0A251URR9, A0A251USV1, A0A251UVA1, A0A251UWJ3, A0A251UWW8, CCC11, A0A251V4D2, A0A251V6K7, A0A251V8G6, A0A251VDR2, A0A251VNV2, A0A251VQX7, A0A251VRD2
Mixed, incl. Core mediator complex, and Mediator complex subunit 23: MED10, A0A251RUA0, A0A251RUG8, CDKE1, MED6, A0A251SFW1, SWP, A0A251TEN4, MED21, MED31, CYP711A1, A0A251UVA1, A0A251UWW8, CCC11, A0A251V4D2, A0A251V6K7, A0A251V8G6, A0A251VDR2, A0A251VNV2, A0A251VQX7, A0A251VRD2
Core mediator complex, and Mediator complex subunit 23: MED10, A0A251RUA0, A0A251RUG8, CDKE1, MED6, A0A251SFW1, SWP, MED21, MED31, A0A251UWW8, CCC11, A0A251V6K7, A0A251V8G6, A0A251VDR2, A0A251VQX7, A0A251VRD2
Mixed, incl. Core mediator complex, and Mediator complex subunit 23: MED10, A0A251RUG8, CDKE1, MED6, A0A251SFW1, MED21, MED31, A0A251UWW8, CCC11, A0A251VDR2
Mixed, incl. Mediator complex, subunit Med7/Med21-like, and Regulation of DNA-templated transcription, termination: MED10, MED6, A0A251SFW1, MED21, A0A251UWW8
Core mediator complex, and Mediator complex subunit 23: A0A251RUA0, SWP, A0A251V6K7, A0A251VQX7, A0A251VRD2
Mediator complex: A0A251RQD3, A0A251RYN7, SFR6, PFT1, A0A251S472, A0A251S6P7, GCT, MED12, MED8, MED9, A0A251TCZ8, A0A251TFK0, A0A251TPS2, A0A251U179, A0A251U6C1, A0A251UED5, A0A251UFS1, MED11, MED32, MED4, MED17, RECQL2, A0A251VBU5, A0A251VPR0, A0A251VRN9
Mediator complex: A0A251RQD3, A0A251RYN7, SFR6, PFT1, A0A251S472, A0A251S6P7, GCT, MED12, MED8, MED9, A0A251TPS2, A0A251U179, A0A251UED5, A0A251UFS1, MED11, MED32, MED4, MED17, RECQL2, A0A251VBU5
Mediator complex: A0A251RQD3, A0A251RYN7, PFT1, A0A251S472, GCT, MED12, MED8, MED9, A0A251TPS2, A0A251U179, A0A251UED5, A0A251UFS1, MED32, RECQL2, A0A251VBU5
Mixed, incl. Mediator of RNA polymerase II transcription subunit 28, and Metabolism of nitric oxide: NOS3 activation and regulation: A0A251S472, MED9, A0A251UED5, MED32, RECQL2
Mixed, incl. Mediator complex, subunit Med12, and Positive regulation of carbohydrate metabolic process: A0A251RYN7, PFT1, GCT, MED12, MED8
Mixed, incl. Ribosomal protein L12/P1/P2 family, and Calmodulin binding protein PICBP-like: A0A251T6B3, RL28E, A0A251TCE4, A0A251TDA2, A0A251U404, A0A251UIM0, A0A251V4Z8, A0A251VMW3
Protein of unknown function DUF604, and Protein indeterminate-domain 1-16: A0A251RN44, A0A251S8C0, A0A251SEF7, A0A251SID2, JKD, A0A251SRF0, A0A251TJM1, A0A251UKP0, A0A251UN62, A0A251VP92, A0A251VPR9
Protein of unknown function DUF604, and Zinc finger, RING-type, conserved site: A0A251RN44, A0A251SID2, A0A251TJM1, A0A251UKP0, A0A251UN62
GPN-loop GTPase, and C3HC zinc finger-like: A0A251RMT6, QQT2, A0A251RXR9, A0A251RYF1, A0A251T2L7, A0A251T933, A0A251TQN6, A0A251TYN8, A0A251U3A0, A0A251U791, A0A251UTT2
GPN-loop GTPase: A0A251RMT6, QQT2, A0A251T2L7, A0A251TQN6, A0A251U3A0, A0A251U791
Fatty acid desaturase, and Very-long-chain 3-ketoacyl-CoA synthase: A0A251RLY6, A0A251RM06, A0A251RQ18, A0A251RSY3, A0A251RUI7, A0A251RY11, A0A251S7V4, A0A251S950, A0A251S9X9, A0A251SES8, A0A251SFJ6, A0A251SK86, A0A251SKB9, A0A251SMZ6, A0A251SNI2, A0A251SNI8, A0A251SUH9, A0A251T124, A0A251T2J6, A0A251T3X6, A0A251T4R4, A0A251T7V5, A0A251TAS1, A0A251TFR1, A0A251TQD1, A0A251TSA9, A0A251TYA9, A0A251TZN4, A0A251U0M3, FAD3C-3, A0A251UEN0, A0A251UGT9, A0A251UGW7, A0A251UHM4, A0A251UHN2, A0A251UHR5, A0A251UHS5, A0A251UI88, A0A251UIH8, A0A251UIW5, A0A251UJB5, A0A251UKM2, FAD12, FADX, FADX-2, A0A251UMD5, A0A251V1T2, A0A251V2A1, A0A251V3V2, SAG18, A0A251VCG4, A0A251VJF2, A0A251VK00, FAD3E-2, A0A251VNS7, A0A251VPH9, Q7XA13_HELAN
Fatty acid desaturase, and Very-long-chain 3-ketoacyl-CoA synthase: A0A251RLY6, A0A251RM06, A0A251RQ18, A0A251RSY3, A0A251RUI7, A0A251RY11, A0A251S7V4, A0A251S950, A0A251S9X9, A0A251SES8, A0A251SFJ6, A0A251SK86, A0A251SKB9, A0A251SMZ6, A0A251SNI2, A0A251SNI8, A0A251SUH9, A0A251T124, A0A251T2J6, A0A251T3X6, A0A251T4R4, A0A251T7V5, A0A251TAS1, A0A251TFR1, A0A251TQD1, A0A251TSA9, A0A251TYA9, A0A251TZN4, A0A251U0M3, FAD3C-3, A0A251UEN0, A0A251UGW7, A0A251UHM4, A0A251UHN2, A0A251UHR5, A0A251UHS5, A0A251UI88, A0A251UIH8, A0A251UIW5, A0A251UKM2, FAD12, FADX, FADX-2, A0A251V1T2, A0A251V2A1, SAG18, A0A251VCG4, A0A251VJF2, A0A251VK00, FAD3E-2, A0A251VNS7, Q7XA13_HELAN
Mixed, incl. Fatty acid desaturase, and snRNA processing: A0A251RLY6, A0A251RM06, A0A251RQ18, A0A251RSY3, A0A251RUI7, A0A251RY11, A0A251S7V4, A0A251S950, A0A251S9X9, A0A251SES8, A0A251SFJ6, A0A251SK86, A0A251SKB9, A0A251SMZ6, A0A251SNI2, A0A251SNI8, A0A251SUH9, A0A251T124, A0A251T3X6, A0A251T4R4, A0A251T7V5, A0A251TAS1, A0A251TFR1, A0A251TQD1, A0A251TSA9, A0A251TYA9, A0A251TZN4, A0A251U0M3, FAD3C-3, A0A251UEN0, A0A251UGW7, A0A251UHN2, A0A251UHR5, A0A251UHS5, A0A251UI88, A0A251UIW5, A0A251UKM2, FAD12, FADX-2, A0A251V1T2, A0A251V2A1, SAG18, A0A251VCG4, A0A251VJF2, FAD3E-2, A0A251VNS7, Q7XA13_HELAN
Mixed, incl. Fatty acid desaturase, and snRNA processing: A0A251RLY6, A0A251RM06, A0A251RQ18, A0A251RSY3, A0A251RUI7, A0A251RY11, A0A251S7V4, A0A251S950, A0A251S9X9, A0A251SES8, A0A251SFJ6, A0A251SK86, A0A251SKB9, A0A251SNI8, A0A251SUH9, A0A251T124, A0A251T3X6, A0A251T4R4, A0A251T7V5, A0A251TAS1, A0A251TFR1, A0A251TQD1, A0A251TYA9, A0A251TZN4, A0A251U0M3, FAD3C-3, A0A251UEN0, A0A251UGW7, A0A251UHS5, A0A251UI88, A0A251UIW5, A0A251UKM2, FAD12, FADX-2, A0A251V1T2, A0A251V2A1, SAG18, A0A251VCG4, A0A251VJF2, FAD3E-2, A0A251VNS7, Q7XA13_HELAN
Mixed, incl. Fatty acid desaturase, and snRNA processing: A0A251RLY6, A0A251RM06, A0A251RQ18, A0A251RSY3, A0A251RUI7, A0A251RY11, A0A251S7V4, A0A251S950, A0A251S9X9, A0A251SES8, A0A251SFJ6, A0A251SUH9, A0A251T124, A0A251T3X6, A0A251T4R4, A0A251T7V5, A0A251TAS1, A0A251TFR1, A0A251TQD1, A0A251TYA9, A0A251U0M3, FAD3C-3, A0A251UEN0, A0A251UGW7, A0A251UHS5, A0A251UI88, A0A251UIW5, A0A251UKM2, FADX-2, A0A251V1T2, A0A251V2A1, SAG18, A0A251VCG4, A0A251VJF2, FAD3E-2, A0A251VNS7, Q7XA13_HELAN
Mixed, incl. snRNA processing, and Fatty acid desaturase: A0A251RLY6, A0A251RM06, A0A251RQ18, A0A251RSY3, A0A251RUI7, A0A251RY11, A0A251S7V4, A0A251S950, A0A251S9X9, A0A251SES8, A0A251SFJ6, A0A251SUH9, A0A251T124, A0A251T3X6, A0A251T4R4, A0A251T7V5, A0A251TAS1, A0A251TFR1, A0A251TQD1, A0A251TYA9, A0A251U0M3, A0A251UGW7, A0A251UHS5, A0A251UI88, A0A251UKM2, A0A251V1T2, A0A251V2A1, SAG18, A0A251VCG4, A0A251VJF2, FAD3E-2, A0A251VNS7
Mixed, incl. snRNA processing, and ESC/E(Z) complex: A0A251RLY6, A0A251RM06, A0A251RQ18, A0A251RUI7, A0A251RY11, A0A251S7V4, A0A251S950, A0A251S9X9, A0A251SES8, A0A251SFJ6, A0A251SUH9, A0A251T124, A0A251T3X6, A0A251T7V5, A0A251TAS1, A0A251TFR1, A0A251TQD1, A0A251TYA9, A0A251U0M3, A0A251UHS5, A0A251UKM2, A0A251V1T2, A0A251V2A1, SAG18, A0A251VCG4, A0A251VJF2, FAD3E-2
